Pathway: Lipoic acid metabolism - Microbacterium esteraromaticum
KEGG pathway mest00785
Organism: Microbacterium esteraromaticum (Prokaryotes > Bacteria > Actinomycetota > Microbacterium)
Genes are placed on KEGG's reference pathway by orthology. The organism may not use every step.
Class: Metabolism > Metabolism of cofactors and vitamins

Pyruvate oxidation, pyruvate => acetyl-CoA (module M00307, complete in this genome):
1) Pyruvate + Thiamin diphosphate => 2-(alpha-Hydroxyethyl)thiamine diphosphate. Pyruvate + Thiamin diphosphate <=> 2-(alpha-Hydroxyethyl)thiamine diphosphate + CO2 (R00014, EC 1.2.4.1). Catalysed by pyruvate dehydrogenase E1 component: PTQ19_02860, aceE (PTQ19_08370).
2) 2-(alpha-Hydroxyethyl)thiamine diphosphate + Enzyme N6-(lipoyl)lysine <=> [Dihydrolipoyllysine-residue acetyltransferase] S-acetyldihydrolipoyllysine + Thiamin diphosphate (R03270, EC 1.2.4.1). Catalysed by pyruvate dehydrogenase E1 component: PTQ19_02860, aceE.
3) [Dihydrolipoyllysine-residue acetyltransferase] S-acetyldihydrolipoyllysine => Acetyl-CoA + Enzyme N6-(dihydrolipoyl)lysine. Acetyl-CoA + Enzyme N6-(dihydrolipoyl)lysine <=> CoA + [Dihydrolipoyllysine-residue acetyltransferase] S-acetyldihydrolipoyllysine (R02569, EC 2.3.1.12). Catalysed by pyruvate dehydrogenase E2 component (dihydrolipoyllysine-residue acetyltransferase): sucB (PTQ19_08210).
- Alternative to steps 1-3: Pyruvate => Acetyl-CoA. Pyruvate + CoA + NAD+ <=> Acetyl-CoA + CO2 + NADH + H+ (R00209, EC 1.2.1.104). Catalysed by pyruvate dehydrogenase E1 component: PTQ19_02860, aceE; dihydrolipoyl dehydrogenase: lpdA (PTQ19_08205), lpdA (PTQ19_09555); pyruvate dehydrogenase E2 component (dihydrolipoyllysine-residue acetyltransferase): sucB.
4) Enzyme N6-(dihydrolipoyl)lysine <=> Enzyme N6-(lipoyl)lysine. Enzyme N6-(dihydrolipoyl)lysine + NAD+ <=> Enzyme N6-(lipoyl)lysine + NADH + H+ (R07618, EC 1.8.1.4). Catalysed by dihydrolipoyl dehydrogenase: lpdA.

Lipoic acid biosynthesis, plants and bacteria, octanoyl-ACP => dihydrolipoyl-E2/H (module M00881, complete in this genome):
1) Octanoyl-[acp] => [Lipoyl-carrier protein E2]-N6-octanoyl-L-lysine. Octanoyl-[acp] + Lipoyl-carrier protein E2 <=> [Lipoyl-carrier protein E2]-N6-octanoyl-L-lysine + Acyl-carrier protein (R12427, EC 2.3.1.181). Catalysed by lipoyl(octanoyl) transferase: lipB (PTQ19_06645).
2) [Lipoyl-carrier protein E2]-N6-octanoyl-L-lysine => Enzyme N6-(dihydrolipoyl)lysine. [Lipoyl-carrier protein E2]-N6-octanoyl-L-lysine + [Fe-S] cluster scaffold protein carrying a [4Fe-4S]2+ cluster + 2 S-Adenosyl-L-methionine + 2 Reduced [2Fe-2S] ferredoxin + 8 H+ <=> Enzyme N6-(dihydrolipoyl)lysine + [Fe-S] cluster scaffold protein + 2 Hydrogen sulfide + 4 Fe2+ + 2 L-Methionine + 2 5'-Deoxyadenosine + 2 Oxidized [2Fe-2S] ferredoxin (R12423, EC 2.8.1.8). Catalysed by lipoyl synthase: lipA (PTQ19_06640).
3) From the substrate of step 1: Octanoyl-[acp] => [Glycine cleavage system H]-N6-octanoyl-L-lysine. Octanoyl-[acp] + Glycine cleavage system H <=> [Glycine cleavage system H]-N6-octanoyl-L-lysine + Acyl-carrier protein (R12428, EC 2.3.1.181). Catalysed by lipoyl(octanoyl) transferase: lipB.
4) [Glycine cleavage system H]-N6-octanoyl-L-lysine => Dihydrolipoylprotein. [Glycine cleavage system H]-N6-octanoyl-L-lysine + [Fe-S] cluster scaffold protein carrying a [4Fe-4S]2+ cluster + 2 S-Adenosyl-L-methionine + 2 Reduced [2Fe-2S] ferredoxin + 8 H+ <=> Dihydrolipoylprotein + [Fe-S] cluster scaffold protein + 2 Hydrogen sulfide + 4 Fe2+ + 2 L-Methionine + 2 5'-Deoxyadenosine + 2 Oxidized [2Fe-2S] ferredoxin (R12424, EC 2.8.1.8). Catalysed by lipoyl synthase: lipA.

Glycine cleavage system (module M00621, complete in this genome):
1) Glycine + Lipoylprotein <=> [Protein]-S8-aminomethyldihydrolipoyllysine + CO2 (R03425, EC 1.4.4.2). Catalysed by glycine cleavage system P protein (glycine dehydrogenase): gcvP (PTQ19_04695).
2) [Protein]-S8-aminomethyldihydrolipoyllysine + Tetrahydrofolate <=> Dihydrolipoylprotein + 5,10-Methylenetetrahydrofolate + Ammonia (R04125, EC 2.1.2.10). Catalysed by glycine cleavage system T protein (aminomethyltransferase): gcvT (PTQ19_04685).
3) Dihydrolipoylprotein <=> Lipoylprotein. Dihydrolipoylprotein + NAD+ <=> Lipoylprotein + NADH + H+ (R03815, EC 1.8.1.4). Catalysed by dihydrolipoyl dehydrogenase: lpdA.
4) From the substrate of step 2: Glycine + Tetrahydrofolate => Ammonia + 5,10-Methylenetetrahydrofolate. Glycine + Tetrahydrofolate + NAD+ <=> 5,10-Methylenetetrahydrofolate + Ammonia + CO2 + NADH + H+ (R01221, EC 1.4.1.27). Catalysed by glycine cleavage system P protein (glycine dehydrogenase): gcvP; dihydrolipoyl dehydrogenase: lpdA; glycine cleavage system T protein (aminomethyltransferase): gcvT; glycine cleavage system H protein: gcvH (PTQ19_04690).

Further reactions:
- Links Enzyme N6-(dihydrolipoyl)lysine + 2-Methylpropanoyl-CoA and [Dihydrolipoyllysine-residue (2-methylpropanoyl)transferase] S-(2-methylpropanoyl)dihydrolipoyllysine. 2-Methylpropanoyl-CoA + Enzyme N6-(dihydrolipoyl)lysine <=> CoA + [Dihydrolipoyllysine-residue (2-methylpropanoyl)transferase] S-(2-methylpropanoyl)dihydrolipoyllysine (R02662, EC 2.3.1.168). Catalysed by 2-oxoisovalerate dehydrogenase E2 component (dihydrolipoyl transacylase): PTQ19_04105, PTQ19_07340, PTQ19_14885.
- Links Enzyme N6-(dihydrolipoyl)lysine + (S)-2-Methylbutanoyl-CoA and [Dihydrolipoyllysine-residue (2-methylpropanoyl)transferase] S-(2-methylbutanoyl)dihydrolipoyllysine. (S)-2-Methylbutanoyl-CoA + Enzyme N6-(dihydrolipoyl)lysine <=> CoA + [Dihydrolipoyllysine-residue (2-methylpropanoyl)transferase] S-(2-methylbutanoyl)dihydrolipoyllysine (R03174, EC 2.3.1.168). Catalysed by 2-oxoisovalerate dehydrogenase E2 component (dihydrolipoyl transacylase): PTQ19_04105, PTQ19_07340, PTQ19_14885.
- Links Enzyme N6-(dihydrolipoyl)lysine + 3-Methylbutanoyl-CoA and [Dihydrolipoyllysine-residue (2-methylpropanoyl)transferase] S-(3-methylbutanoyl)dihydrolipoyllysine. 3-Methylbutanoyl-CoA + Enzyme N6-(dihydrolipoyl)lysine <=> CoA + [Dihydrolipoyllysine-residue (2-methylpropanoyl)transferase] S-(3-methylbutanoyl)dihydrolipoyllysine (R04097, EC 2.3.1.168). Catalysed by 2-oxoisovalerate dehydrogenase E2 component (dihydrolipoyl transacylase): PTQ19_04105, PTQ19_07340, PTQ19_14885.
- 2-Oxoglutarate + Thiamin diphosphate => 3-Carboxy-1-hydroxypropyl-ThPP. 2-Oxoglutarate + Thiamin diphosphate <=> 3-Carboxy-1-hydroxypropyl-ThPP + CO2 (R00621, EC 1.2.4.2). Catalysed by multifunctional 2-oxoglutarate metabolism enzyme: PTQ19_05365.
- 3-Carboxy-1-hydroxypropyl-ThPP + Enzyme N6-(lipoyl)lysine <=> [Dihydrolipoyllysine-residue succinyltransferase] S-succinyldihydrolipoyllysine + Thiamin diphosphate (R03316, EC 1.2.4.2). Catalysed by multifunctional 2-oxoglutarate metabolism enzyme: PTQ19_05365.
- Links Thiamin diphosphate + 3-Methyl-2-oxobutanoic acid and 2-Methyl-1-hydroxypropyl-ThPP. 3-Methyl-2-oxobutanoic acid + Thiamin diphosphate <=> 2-Methyl-1-hydroxypropyl-ThPP + CO2 (R07599, EC 1.2.4.4). Catalysed by 2-oxoisovalerate dehydrogenase E1 component subunit alpha: pdhA (PTQ19_04115), pdhA (PTQ19_07330), PTQ19_14895; 2-oxoisovalerate dehydrogenase E1 component subunit beta: PTQ19_04110, PTQ19_07335, PTQ19_14890.
- Links 2-Methyl-1-hydroxypropyl-ThPP + Enzyme N6-(lipoyl)lysine and Thiamin diphosphate + [Dihydrolipoyllysine-residue (2-methylpropanoyl)transferase] S-(2-methylpropanoyl)dihydrolipoyllysine. 2-Methyl-1-hydroxypropyl-ThPP + Enzyme N6-(lipoyl)lysine <=> [Dihydrolipoyllysine-residue (2-methylpropanoyl)transferase] S-(2-methylpropanoyl)dihydrolipoyllysine + Thiamin diphosphate (R07600, EC 1.2.4.4). Catalysed by 2-oxoisovalerate dehydrogenase E1 component subunit alpha: pdhA, PTQ19_14895; 2-oxoisovalerate dehydrogenase E1 component subunit beta: PTQ19_04110, PTQ19_07335, PTQ19_14890.
- Links Thiamin diphosphate + 4-Methyl-2-oxopentanoate and 3-Methyl-1-hydroxybutyl-ThPP. 4-Methyl-2-oxopentanoate + Thiamin diphosphate <=> 3-Methyl-1-hydroxybutyl-ThPP + CO2 (R07601, EC 1.2.4.4). Catalysed by 2-oxoisovalerate dehydrogenase E1 component subunit alpha: pdhA, PTQ19_14895; 2-oxoisovalerate dehydrogenase E1 component subunit beta: PTQ19_04110, PTQ19_07335, PTQ19_14890.
- Links 3-Methyl-1-hydroxybutyl-ThPP + Enzyme N6-(lipoyl)lysine and Thiamin diphosphate + [Dihydrolipoyllysine-residue (2-methylpropanoyl)transferase] S-(3-methylbutanoyl)dihydrolipoyllysine. 3-Methyl-1-hydroxybutyl-ThPP + Enzyme N6-(lipoyl)lysine <=> [Dihydrolipoyllysine-residue (2-methylpropanoyl)transferase] S-(3-methylbutanoyl)dihydrolipoyllysine + Thiamin diphosphate (R07602, EC 1.2.4.4). Catalysed by 2-oxoisovalerate dehydrogenase E1 component subunit alpha: pdhA, PTQ19_14895; 2-oxoisovalerate dehydrogenase E1 component subunit beta: PTQ19_04110, PTQ19_07335, PTQ19_14890.
- Links Thiamin diphosphate + (S)-3-Methyl-2-oxopentanoic acid and 2-Methyl-1-hydroxybutyl-ThPP. (S)-3-Methyl-2-oxopentanoic acid + Thiamin diphosphate <=> 2-Methyl-1-hydroxybutyl-ThPP + CO2 (R07603, EC 1.2.4.4). Catalysed by 2-oxoisovalerate dehydrogenase E1 component subunit alpha: pdhA, PTQ19_14895; 2-oxoisovalerate dehydrogenase E1 component subunit beta: PTQ19_04110, PTQ19_07335, PTQ19_14890.
- Links 2-Methyl-1-hydroxybutyl-ThPP + Enzyme N6-(lipoyl)lysine and Thiamin diphosphate + [Dihydrolipoyllysine-residue (2-methylpropanoyl)transferase] S-(2-methylbutanoyl)dihydrolipoyllysine. 2-Methyl-1-hydroxybutyl-ThPP + Enzyme N6-(lipoyl)lysine <=> [Dihydrolipoyllysine-residue (2-methylpropanoyl)transferase] S-(2-methylbutanoyl)dihydrolipoyllysine + Thiamin diphosphate (R07604, EC 1.2.4.4). Catalysed by 2-oxoisovalerate dehydrogenase E1 component subunit alpha: pdhA, PTQ19_14895; 2-oxoisovalerate dehydrogenase E1 component subunit beta: PTQ19_04110, PTQ19_07335, PTQ19_14890.
- [Dihydrolipoyllysine-residue succinyltransferase] S-succinyldihydrolipoyllysine => Succinyl-CoA + Enzyme N6-(dihydrolipoyl)lysine. Succinyl-CoA + Enzyme N6-(dihydrolipoyl)lysine <=> CoA + [Dihydrolipoyllysine-residue succinyltransferase] S-succinyldihydrolipoyllysine (R02570, EC 2.3.1.61). Catalysed by multifunctional 2-oxoglutarate metabolism enzyme: PTQ19_05365.
- (R)-Lipoate => Lipoyl-AMP. ATP + (R)-Lipoate <=> Diphosphate + Lipoyl-AMP (R07770, EC 6.3.1.20). Catalysed by lipoate---protein ligase: PTQ19_13545.
- Octanoic acid => [Lipoyl-carrier protein E2]-N6-octanoyl-L-lysine. ATP + Octanoic acid + Lipoyl-carrier protein E2 <=> [Lipoyl-carrier protein E2]-N6-octanoyl-L-lysine + AMP + Diphosphate (R12429, EC 6.3.1.20). Catalysed by lipoate---protein ligase: PTQ19_13545.
- (R)-Lipoate => Lipoylprotein. ATP + (R)-Lipoate + Glycine cleavage system H <=> Lipoylprotein + AMP + Diphosphate (R12433, EC 6.3.1.20). Catalysed by lipoate---protein ligase: PTQ19_13545.
- Dihydrolipoate => Dihydrolipoyl-AMP. ATP + Dihydrolipoate <=> Dihydrolipoyl-AMP + Diphosphate (R12434). Catalysed by lipoate---protein ligase: PTQ19_13545.
- (R)-Lipoate => Enzyme N6-(lipoyl)lysine. ATP + (R)-Lipoate + Lipoyl-carrier protein E2 <=> Enzyme N6-(lipoyl)lysine + AMP + Diphosphate (R12449, EC 6.3.1.20). Catalysed by lipoate---protein ligase: PTQ19_13545.

Modules complete in this genome:
- Glycine cleavage system (M00621)
- Pyruvate oxidation, pyruvate => acetyl-CoA (M00307)
- Lipoic acid biosynthesis, plants and bacteria, octanoyl-ACP => dihydrolipoyl-E2/H (M00881)
